One subsystem of EMBL GEMs Thiomicrospira pelophila DSM 1534, a genome-scale metabolic model of Thiomicrospira pelophila DSM 1534: 3 reactions and 1 gene.
The model file names no subsystems; reactions are grouped by the subsystem or pathway that their identifiers have in BiGG, VMH, KEGG or MetaCyc, so a group may be only a fragment of its pathway.

reaction | equation | compartment | EC | gene rule | PMID
3  nucleotidase  3  AMP | H2O + 3'-AMP -> Adenosine + Phosphate | cytosol | 3.1.3.6 | WP_029935089.1 | -
3  nucleotidase  3  cMP | H2O + 3'-cmp -> Cytidine + Phosphate | cytosol | 3.1.3.6 | WP_029935089.1 | -
Deoxycytidine kinase | ATP + Deoxycytidine -> ADP + DCMP + H+ | cytosol | 2.7.1.145, 2.7.1.213, 2.7.1.74 | - | -

Subsystem: Nucleotides and nucleic acids